Mycobactin biosynthesis in Gordonia phthalatica

Class: Siderophore biosynthesis. Proteins placed by automatic annotation (unreviewed entries).

Other members. Genes: ACH46_18390 (A0A0N7FV41), ACH46_10690 (A0A0N9N2L0), ACH46_18395 (A0A0N9N5H5), ACH46_18420 (A0A0N9NCB8), ACH46_15765 (A0A0N9NEV9), ACH46_18430 (A0A0N9NF61)
